Organism: Circinella minor. Proteins placed by automatic annotation (unreviewed entries).

Sub-pathway: dUMP from dCTP (dUTP route)
Step 2 of 2: dUTP diphosphatase (EC 3.6.1.23). Genes: INT45_012072 (A0A8H7SGK7)
  dUTP + H2O = dUMP + diphosphate + H(+) [RHEA:10248]

Pathway: dUMP biosynthesis (pyrimidine metabolism) in Circinella minor.
